Pathway: D-Amino acid metabolism - Collinsella stercoris
KEGG pathway cstc00470
Organism: Collinsella stercoris (Prokaryotes > Bacteria > Actinomycetota > Collinsella)
The steps and any description are KEGG's general ones. This genome's genes are matched to them by orthology.
Class: Metabolism > Metabolism of other amino acids

Reactions
L-Alanine <=> D-Alanine (R00401, EC 5.1.1.1). Catalysed by alanine racemase: alr (LK434_09145).
D-Alanine => D-Alanyl-D-alanine. ATP + 2 D-Alanine <=> ADP + Orthophosphate + D-Alanyl-D-alanine (R01150, EC 6.3.2.4). Catalysed by D-alanine-D-alanine ligase: LK434_08470.
D-Alanine => O-D-Alanyl-poly(ribitol phosphate). ATP + D-Alanine + Poly(ribitol phosphate) <=> AMP + Diphosphate + O-D-Alanyl-poly(ribitol phosphate) (R02718, EC 6.1.1.13). Catalysed by D-alanine--poly(phosphoribitol) ligase subunit 1: dltA (LK434_05260); D-alanine--poly(phosphoribitol) ligase subunit 2: dltC (LK434_05250).
L-Aspartate <=> D-Aspartate (R00491, EC 5.1.1.13). Catalysed by aspartate racemase: LK434_00875.
D-Glutamate => UDP-N-acetylmuramoyl-L-alanyl-D-glutamate. ATP + UDP-N-acetylmuramoyl-L-alanine + D-Glutamate <=> ADP + Orthophosphate + UDP-N-acetylmuramoyl-L-alanyl-D-glutamate (R02783, EC 6.3.2.9). Catalysed by UDP-N-acetylmuramoylalanine--D-glutamate ligase: murD (LK434_01780).
L-Glutamate <=> D-Glutamate (R00260, EC 5.1.1.3). Catalysed by glutamate racemase: murI (LK434_00350).

Compounds on the reference map, across all species
Pyruvate; L-Glutamate; 2-Oxoglutarate; Oxaloacetate; Glycine; L-Alanine; L-Lysine; L-Aspartate; L-Arginine; L-Glutamine; L-Serine; L-Methionine; L-Ornithine; L-Phenylalanine; Acetaldehyde; L-Cysteine; D-Alanine; Putrescine; L-Histidine; L-Proline; Phenylpyruvate; L-Threonine; D-Glutamate; D-Aspartate; 5-Aminopentanoate; 2,5-Dioxopentanoate; D-Ornithine; N-Acetyl-L-glutamate; LL-2,6-Diaminoheptanedioate; meso-2,6-Diaminoheptanedioate; UDP-N-acetylmuramoyl-L-alanyl-D-glutamate; D-Lysine; D-Serine; D-Proline; D-Arginine; D-Cysteine; D-Glutamine; D-Threonine; D-Methionine; D-Alanyl-D-alanine; 5-Amino-2-oxopentanoic acid; Hydroxyproline; 4-Methylthio-2-oxobutanoic acid; Bacitracin; Cadaverine; D-Lombricine; 5-Oxo-D-proline; D-Phenylalanine; N-Phospho-D-lombricine; 6-Amino-2-oxohexanoate; 2-Amino-4-oxopentanoic acid; cis-4-Hydroxy-D-proline; 1-Pyrroline-2-carboxylate; 5-Guanidino-2-oxopentanoate; 5-D-Glutamyl-D-glutamyl-peptide; (2R,4S)-2,4-Diaminopentanoate; O-D-Alanyl-poly(ribitol phosphate); 1-Pyrroline-4-hydroxy-2-carboxylate; D-Alanyl-alanyl-poly(glycerolphosphate); (2R,5S)-2,5-Diaminohexanoate; N-Acetyl-D-phenylalanine; 2-Amino-5-oxohexanoate; Linatine; 2-Oxo-4-hydroxy-5-aminovalerate; Pyrrole-2-carboxylate; D-Histidine; Staphylopine; (2S)-2-Amino-4-{[(1R)-1-carboxy-2-(1H-imidazol-4-yl)ethyl]amino}butanoate; N-Acetyl-D-glutamate

Related pathways
Glycolysis / Gluconeogenesis; Citrate cycle (TCA cycle); Alanine, aspartate and glutamate metabolism; Glycine, serine and threonine metabolism; Cysteine and methionine metabolism; Lysine biosynthesis; Arginine and proline metabolism; Histidine metabolism; Phenylalanine metabolism; Peptidoglycan biosynthesis; Pyruvate metabolism
